1-deoxy-D-xylulose 5-phosphate biosynthesis in Cryobacterium lyxosi

Class: Metabolic intermediate biosynthesis. Proteins placed by automatic annotation (unreviewed entries).

Sub-pathway: 1-deoxy-D-xylulose 5-phosphate from D-glyceraldehyde 3-phosphate and pyruvate
Step 1 of 1: 1-deoxy-D-xylulose-5-phosphate synthase (EC 2.2.1.7). Genes: dxs (E3T27_08545, A0A4R8ZEY0)
  D-glyceraldehyde 3-phosphate + pyruvate + H(+) = 1-deoxy-D-xylulose 5-phosphate + CO2 [RHEA:12605]
